Organism: Hyaloscypha bicolor E. Proteins placed by automatic annotation (unreviewed entries).

Sub-pathway: D-ribose 5-phosphate from beta-D-ribopyranose
Step 2 of 2: ribokinase (EC 2.7.1.15). Genes: K444DRAFT_600437 (A0A2J6SQU8), K444DRAFT_529294 (A0A2J6TAL0)
  D-ribose + ATP = D-ribose 5-phosphate + ADP + H(+) [RHEA:13697]

Pathway: D-ribose degradation (carbohydrate metabolism) in Hyaloscypha bicolor E.
